Pathway: Glycosphingolipid biosynthesis - lacto and neolacto series - Neodiprion pinetum (white pine sawfly)
KEGG pathway npt00601
Organism: Neodiprion pinetum (white pine sawfly) (Eukaryotes > Animals > Insects > Hymenoptera)
The steps and any description are KEGG's general ones. This genome's genes are matched to them by orthology.
Class: Metabolism > Glycan biosynthesis and metabolism

[Reactions]
Lc3Cer => Lc4Cer. UDP-D-galactose + Lc3Cer <=> UDP + Lc4Cer (R06006, EC 2.4.1.86). Catalysed by beta-1,3-galactosyltransferase 1: 124210943.
Lc4Cer => IV2Fuc-Lc4Cer. GDP-L-fucose + Lc4Cer <=> GDP + IV2Fuc-Lc4Cer (R06156, EC 2.4.1.69). Catalysed by galactoside 2-L-fucosyltransferase 1/2: 124221446.
(Gal)3 (Glc)1 (GlcNAc)1 (Cer)1 => Type IB glycolipid. GDP-L-fucose + G00038 <=> GDP + Type IB glycolipid (R06170, EC 2.4.1.69). Catalysed by galactoside 2-L-fucosyltransferase 1/2: 124221446.
nLc6Cer => VI2Fuc-nLc6. GDP-L-fucose + nLc6Cer <=> GDP + VI2Fuc-nLc6 (R06035, EC 2.4.1.69). Catalysed by galactoside 2-L-fucosyltransferase 1/2: 124221446.
VI2Fuc-nLc6 => (Gal)3 (Glc)1 (GlcNAc)2 (LFuc)2 (Cer)1. GDP-L-fucose + VI2Fuc-nLc6 <=> GDP + G00081 (R06076, EC 2.4.1.152). Catalysed by 4-galactosyl-N-acetylglucosaminide 3-alpha-L-fucosyltransferase: 124219237.
(Gal)3 (Glc)1 (GlcNAc)2 (LFuc)2 (Cer)1 => Trifucosyl Lewis y. GDP-L-fucose + G00081 <=> GDP + Trifucosyl Lewis y (R06227, EC 2.4.1.152). Catalysed by 4-galactosyl-N-acetylglucosaminide 3-alpha-L-fucosyltransferase: 124219237.
nLc6Cer => V3Fuc-nLc6Cer. GDP-L-fucose + nLc6Cer <=> GDP + V3Fuc-nLc6Cer (R06038, EC 2.4.1.152). Catalysed by 4-galactosyl-N-acetylglucosaminide 3-alpha-L-fucosyltransferase: 124219237.
V3Fuc-nLc6Cer => V3Fuc,III3Fuc-nLc6Cer. GDP-L-fucose + V3Fuc-nLc6Cer <=> GDP + V3Fuc,III3Fuc-nLc6Cer (R06221, EC 2.4.1.152). Catalysed by 4-galactosyl-N-acetylglucosaminide 3-alpha-L-fucosyltransferase: 124219237.
nLc6Cer => III3Fuc-nLc6Cer. GDP-L-fucose + nLc6Cer <=> GDP + III3Fuc-nLc6Cer (R06230, EC 2.4.1.152). Catalysed by 4-galactosyl-N-acetylglucosaminide 3-alpha-L-fucosyltransferase: 124219237.
IV3Gala-nLc4-Cer => Type II B antigen. GDP-L-fucose + IV3Gala-nLc4-Cer <=> GDP + Type II B antigen (R06027, EC 2.4.1.-). Catalysed by galactoside 2-L-fucosyltransferase 1/2: 124221446.
Paragloboside => IV2Fuc-nLc4Cer. GDP-L-fucose + Paragloboside <=> GDP + IV2Fuc-nLc4Cer (R06024, EC 2.4.1.69). Catalysed by galactoside 2-L-fucosyltransferase 1/2: 124221446.
IV2Fuc-nLc4Cer => III3,IV2Fuc-nLc4Cer. GDP-L-fucose + IV2Fuc-nLc4Cer <=> GDP + III3,IV2Fuc-nLc4Cer (R06095, EC 2.4.1.152). Catalysed by 4-galactosyl-N-acetylglucosaminide 3-alpha-L-fucosyltransferase: 124219237.
Paragloboside => III3Fuc-nLc4Cer. GDP-L-fucose + Paragloboside <=> GDP + III3Fuc-nLc4Cer (R06025, EC 2.4.1.152). Catalysed by 4-galactosyl-N-acetylglucosaminide 3-alpha-L-fucosyltransferase: 124219237.
Paragloboside => IV4Gala-nLc4-Cer. UDP-D-galactose + Paragloboside <=> UDP + IV4Gala-nLc4-Cer (R11375, EC 2.4.1.228). Catalysed by lactosylceramide 4-alpha-galactosyltransferase: 124211144.
Gal-TypeIIA glycolipid => Type IIIH glycolipid. GDP-L-fucose + Gal-TypeIIA glycolipid <=> GDP + Type IIIH glycolipid (R06031, EC 2.4.1.69). Catalysed by galactoside 2-L-fucosyltransferase 1/2: 124221446.
nLc8Cer => (Gal)4 (Glc)1 (GlcNAc)3 (LFuc)1 (Cer)1. GDP-L-fucose + nLc8Cer <=> GDP + G00084 (R06039, EC 2.4.1.152). Catalysed by 4-galactosyl-N-acetylglucosaminide 3-alpha-L-fucosyltransferase: 124219237.
(Gal)4 (Glc)1 (GlcNAc)3 (LFuc)1 (Cer)1 => (Gal)4 (Glc)1 (GlcNAc)3 (LFuc)2 (Cer)1. GDP-L-fucose + G00084 <=> GDP + G00085 (R06222, EC 2.4.1.152). Catalysed by 4-galactosyl-N-acetylglucosaminide 3-alpha-L-fucosyltransferase: 124219237.
(Gal)4 (Glc)1 (GlcNAc)3 (LFuc)2 (Cer)1 => (Gal)4 (Glc)1 (GlcNAc)3 (LFuc)3 (Cer)1. GDP-L-fucose + G00085 <=> GDP + G00086 (R06224, EC 2.4.1.152). Catalysed by 4-galactosyl-N-acetylglucosaminide 3-alpha-L-fucosyltransferase: 124219237.
(Gal)4 (GalNAc)1 (Glc)1 (GlcNAc)2 (LFuc)1 (Cer)1 => (Gal)4 (GalNAc)1 (Glc)1 (GlcNAc)2 (LFuc)2 (Cer)1. GDP-L-fucose + G00073 <=> GDP + G00074 (R06041, EC 2.4.1.69). Catalysed by galactoside 2-L-fucosyltransferase 1/2: 124221446.
GDP-L-fucose + iso-nLc8Cer <=> GDP + Monofucosyllactoisooctaosylceramide (R06085, EC 2.4.1.69). Catalysed by galactoside 2-L-fucosyltransferase 1/2: 124221446.
GDP-L-fucose + Monofucosyllactoisooctaosylceramide <=> GDP + G00079 (R06086, EC 2.4.1.69). Catalysed by galactoside 2-L-fucosyltransferase 1/2: 124221446.
GDP-L-fucose + iso-nLc8Cer <=> GDP + Monofucosyllactoisooctaosylceramide (R06089, EC 2.4.1.69). Catalysed by galactoside 2-L-fucosyltransferase 1/2: 124221446.
GDP-L-fucose + Monofucosyllactoisooctaosylceramide <=> GDP + G00079 (R06090, EC 2.4.1.69). Catalysed by galactoside 2-L-fucosyltransferase 1/2: 124221446.
